Peroxisome - Halomonas campaniensis
KEGG pathway hcs04146
Organism: Halomonas campaniensis (Prokaryotes > Bacteria > other Gammaproteobacteria > Halomonas)
Derived from the reference map by orthology, which does not show that the pathway is active here.
Class: Cellular Processes > Transport and catabolism

Genes:
- FF32_12255: long-chain fatty acid--CoA ligase [K01897; EC 6.2.1.3]
- FF32_14720: NUDIX hydrolase [K03426; EC 3.6.1.22]
- FF32_11420: isocitrate dehydrogenase [K00031; EC 1.1.1.42]
- FF32_03345: hydroxymethylglutaryl-CoA lyase [K01640; EC 4.1.3.4]
- FF32_16975: hydroxymethylglutaryl-CoA lyase [K01640; EC 4.1.3.4]
- FF32_09100: superoxide dismutase [K04565; EC 1.15.1.1]
- FF32_17190: superoxide dismutase [K04564; EC 1.15.1.1]
